Organism: Longimonas halophila. Proteins placed by automatic annotation (unreviewed entries).

Sub-pathway: AMP from ADP
Step 1 of 1: adenylate kinase (EC 2.7.4.3). Genes: adk (CRI93_00925, A0A2H3NWL1)
  AMP + ATP = 2 ADP [RHEA:12973]

Sub-pathway: AMP from adenine
Step 1 of 1: adenine phosphoribosyltransferase (EC 2.4.2.7). Genes: apt (CRI93_01410, A0A2H3NQ66)
  AMP + diphosphate = 5-phospho-alpha-D-ribose 1-diphosphate + adenine [RHEA:16609]

Pathway: AMP biosynthesis via salvage pathway (purine metabolism) in Longimonas halophila.
